Pentose phosphate pathway - Cinclus cinclus (white-throated dipper)
KEGG pathway ccic00030
Organism: Cinclus cinclus (white-throated dipper) (Eukaryotes > Animals > Birds > Passeriformes)
Derived from the reference map by orthology, which does not show that the pathway is active here.
Only part of this genome's gene assignments is listed here.
Class: Metabolism > Carbohydrate metabolism

The pentose phosphate pathway is a process of glucose turnover that produces NADPH as reducing equivalents and pentoses as essential parts of nucleotides. There are two different phases in the pathway. One is irreversible oxidative phase in which glucose-6P is converted to ribulose-5P by oxidative decarboxylation, and NADPH is generated. The other is reversible non-oxidative phase in which phosphorylated sugars are interconverted to generate xylulose-5P, ribulose-5P, and ribose-5P. Phosphoribosyl pyrophosphate (PRPP) formed from ribose-5P is an activated compound used in the biosynthesis of histidine and purine/pyrimidine nucleotides. This pathway map also shows the Entner-Doudoroff pathway where 6-P-gluconate is dehydrated and then cleaved into pyruvate and glyceraldehyde-3P.

## Pentose phosphate pathway (Pentose phosphate cycle) (module M00004, complete in this genome)
1) beta-D-Glucose 6-phosphate => D-Glucono-1,5-lactone 6-phosphate. beta-D-Glucose 6-phosphate + NADP+ <=> D-Glucono-1,5-lactone 6-phosphate + NADPH + H+ (R02736, EC 1.1.1.363, 1.1.1.49). Catalysed by glucose-6-phosphate 1-dehydrogenase: G6PD (134055554); hexose-6-phosphate dehydrogenase: H6PD (134052903). Alternatively: beta-D-Glucose 6-phosphate + NAD+ <=> D-Glucono-1,5-lactone 6-phosphate + NADH + H+ (R10907, EC 1.1.1.363). Catalysed by glucose-6-phosphate 1-dehydrogenase: G6PD.
2) D-Glucono-1,5-lactone 6-phosphate => 6-Phospho-D-gluconate. D-Glucono-1,5-lactone 6-phosphate + H2O <=> 6-Phospho-D-gluconate (R02035, EC 3.1.1.31). Catalysed by 6-phosphogluconolactonase: PGLS (134055501); hexose-6-phosphate dehydrogenase: H6PD.
3) 6-Phospho-D-gluconate => D-Ribulose 5-phosphate. 6-Phospho-D-gluconate + NADP+ <=> D-Ribulose 5-phosphate + CO2 + NADPH + H+ (R01528, EC 1.1.1.44). Catalysed by 6-phosphogluconate dehydrogenase: PGD (134052934). Alternatively: 6-Phospho-D-gluconate + NAD+ <=> D-Ribulose 5-phosphate + CO2 + NADH + H+ (R10221, EC 1.1.1.343). Catalysed by 6-phosphogluconate dehydrogenase: PGD.
4) D-Ribulose 5-phosphate <=> D-Xylulose 5-phosphate (R01529, EC 5.1.3.1). Catalysed by ribulose-phosphate 3-epimerase: RPE (134052363).
5) From the product of step 3: D-Ribulose 5-phosphate <=> D-Ribose 5-phosphate. D-Ribose 5-phosphate <=> D-Ribulose 5-phosphate (R01056, EC 5.3.1.6). Catalysed by ribose 5-phosphate isomerase A: RPIA (134044191).
6) D-Ribose 5-phosphate + D-Xylulose 5-phosphate <=> Sedoheptulose 7-phosphate + D-Glyceraldehyde 3-phosphate. Sedoheptulose 7-phosphate + D-Glyceraldehyde 3-phosphate <=> D-Ribose 5-phosphate + D-Xylulose 5-phosphate (R01641, EC 2.2.1.1). Catalysed by transketolase: TKT (134048866).
7) Sedoheptulose 7-phosphate + D-Glyceraldehyde 3-phosphate <=> D-Erythrose 4-phosphate + D-Fructose 6-phosphate (R08575, EC 2.2.1.2). Catalysed by transaldolase: TALDO1 (134044904).
8) D-Erythrose 4-phosphate + D-Xylulose 5-phosphate <=> D-Fructose 6-phosphate + D-Glyceraldehyde 3-phosphate. D-Fructose 6-phosphate + D-Glyceraldehyde 3-phosphate <=> D-Erythrose 4-phosphate + D-Xylulose 5-phosphate (R01067, EC 2.2.1.1). Catalysed by transketolase: TKT.
9) D-Fructose 6-phosphate <=> alpha-D-Glucose 6-phosphate. alpha-D-Glucose 6-phosphate <=> D-Fructose 6-phosphate (R13199, EC 5.3.1.9). Catalysed by glucose-6-phosphate isomerase: GPI (134048229).
10) alpha-D-Glucose 6-phosphate <=> beta-D-Glucose 6-phosphate (R02739, EC 5.3.1.9). Catalysed by glucose-6-phosphate isomerase: GPI.

## Further reactions
  D-Fructose 6-phosphate => D-Fructose 1,6-bisphosphate. ATP + D-Fructose 6-phosphate <=> ADP + D-Fructose 1,6-bisphosphate (R00756, EC 2.7.1.11). Catalysed by 6-phosphofructokinase 1: PFKP (134044629), PFKL (134047522), PFKM (134055031).
  D-Fructose 1,6-bisphosphate <=> D-Glyceraldehyde 3-phosphate. D-Fructose 1,6-bisphosphate <=> Glycerone phosphate + D-Glyceraldehyde 3-phosphate (R01068, EC 4.1.2.13). Catalysed by fructose-bisphosphate aldolase, class I: ALDOC (134052570), 134056501.
  D-Ribose 5-phosphate <=> 5-Phospho-alpha-D-ribose 1-diphosphate. ATP + D-Ribose 5-phosphate <=> AMP + 5-Phospho-alpha-D-ribose 1-diphosphate (R01049, EC 2.7.6.1). Catalysed by ribose-phosphate pyrophosphokinase: PRPS2 (134041357), PRPS1 (134050198).
  D-Fructose 1,6-bisphosphate => D-Fructose 6-phosphate. D-Fructose 1,6-bisphosphate + H2O <=> D-Fructose 6-phosphate + Orthophosphate (R00762, EC 3.1.3.11). Catalysed by fructose-1,6-bisphosphatase I: 134056432, 134056467.
  alpha-D-Glucose 6-phosphate <=> beta-D-Fructose 6-phosphate (R02740, EC 5.3.1.9). Catalysed by glucose-6-phosphate isomerase: GPI.
  D-Gluconic acid => 6-Phospho-D-gluconate. ATP + D-Gluconic acid <=> ADP + 6-Phospho-D-gluconate (R01737, EC 2.7.1.12). Catalysed by gluconokinase: IDNK (134056976).
  D-Glycerate => 2-Phospho-D-glycerate. D-Glycerate + ATP <=> 2-Phospho-D-glycerate + ADP (R08572, EC 2.7.1.165). Catalysed by glycerate 2-kinase: GLYCTK (134048689).
  D-Glucono-1,5-lactone => D-Gluconic acid. D-Glucono-1,5-lactone + H2O <=> D-Gluconic acid (R01519, EC 3.1.1.17). Catalysed by gluconolactonase: 134057965, 134057966.
  D-Ribose <=> D-Ribose 5-phosphate. ATP + D-Ribose <=> ADP + D-Ribose 5-phosphate (R01051, EC 2.7.1.15). Catalysed by ribokinase: RBKS (134041956).
  alpha-D-Ribose 1-phosphate <=> D-Ribose 5-phosphate (R01057, EC 5.4.2.2, 5.4.2.7). Catalysed by phosphoglucomutase: PGM1 (134046990); phosphoglucomutase / phosphopentomutase: PGM2 (134044294).
  Sedoheptulose => Sedoheptulose 7-phosphate. ATP + Sedoheptulose <=> ADP + Sedoheptulose 7-phosphate (R01844, EC 2.7.1.14). Catalysed by sedoheptulokinase: SHPK (134052615).
  2-Deoxy-D-ribose 1-phosphate <=> 2-Deoxy-D-ribose 5-phosphate (R02749, EC 5.4.2.7). Catalysed by phosphoglucomutase / phosphopentomutase: PGM2.
  2-Deoxy-D-ribose 5-phosphate <=> D-Glyceraldehyde 3-phosphate. 2-Deoxy-D-ribose 5-phosphate <=> D-Glyceraldehyde 3-phosphate + Acetaldehyde (R01066, EC 4.1.2.4). Catalysed by deoxyribose-phosphate aldolase: DERA (134043386).
  Deoxyribose <=> 2-Deoxy-D-ribose 5-phosphate. 2-Deoxy-D-ribose 5-phosphate + ADP <=> Deoxyribose + ATP (R02750, EC 2.7.1.15). Catalysed by ribokinase: RBKS.

## Modules complete in this genome
  Pentose phosphate pathway (Pentose phosphate cycle) (M00004)
  PRPP biosynthesis, ribose-5P => PRPP (M00005)
  Pentose phosphate pathway, oxidative phase, glucose-6P => ribulose-5P (M00006)
  Pentose phosphate pathway, non-oxidative phase, fructose-6P => ribose-5P (M00007)
